superpathway of glyoxylate cycle and fatty acid degradation

Organism: Musa balbisiana
Source: MbalbisianaCyc enzyme list, placed on PMN pathways by enzyme name (computationally predicted pathway/genome database)

Identifier: PWY-561
Pathway class: Generation of Precursor Metabolites and Energy
Sub-pathways: glyoxylate cycle; fatty acid β-oxidation II (peroxisome)
Linked pathways: phosphoenolpyruvate -> gluconeogenesis I
Evidence in the reference record: computational

Summary (from the reference record of this pathway):
General Information: This superpathway links the conversion of fatty acids to carbohydrates. The conversion via glyoxylate cycle has been studied primarily in oil seed plants such as castor bean, peanut, sunflower, oilseed rape and the model plant Arabidopsis thaliana where lipids rather than carbohydrates are the major seed storage reserve. In this process fatty acids are converted to soluble carbohydrates, normally sucrose, which is subsequently translocated from lipid storage cells such as seed endosperm to growing seedlings. In some oilseed plants, such as Arabidopsis, which store lipids mainly in cotyledons of embryo instead of in endosperms, the conversion of lipids to sucrose for translocation is less significant. Some evidence suggests that stored lipids are involved in respiration by filling in the TCA cycle with intermediate products of the glyoxylate cycle [PMID 11173291]. At the onset of seed germination, lipids are broken down to fatty acids in the lipid bodies. The derived fatty acids then enter the glyoxysomes, which are specialized form of peroxisomes only present temporarily during seed germination. Within the glyoxysomes, fatty acids are broken down to Acetyl-CoA through fatty acid β-oxidation II (core pathway). Acetyl-CoA then enters the glyoxylate cycle. The net result of the glyoxylate cycle is the conversion of two molecules of acetyl-CoA to one succinate molecule. Succinate is believed to diffuse out of the glyoxysome and is converted to malate in the mitochondrion by sharing some same reactions of the TCA cycle. In the cytosol, malate is further converted to oxaloacetate and enters the gluconeogenesis pathway to produce glucose and ultimately sucrose.

Reactions in order:
1. fumarate + H2O <=> (S)-malate (EC 4.2.1.2; FUMHYDR-RXN)
   enzyme: fumarase C, encoded by ITC1587_BCHR11_G33954
   follows step 13
[fatty acid β-oxidation II (peroxisome)]
2. a 2,3,4-saturated fatty acid + coenzyme A + ATP => a 2,3,4-saturated fatty acyl CoA + diphosphate + AMP (EC 6.2.1; ACYLCOASYN-RXN)
   no enzyme is linked to this step in the database
3. a 2,3,4-saturated fatty acyl CoA + dioxygen => a (2E)-2-enoyl-CoA + hydrogen peroxide (EC 1.3.3.6; RXN-11026)
   enzyme: acyl-CoA oxidase, encoded by ITC1587_BCHR2_G04438, ITC1587_BCHR2_G05061, ITC1587_BCHR6_G15303, ITC1587_BCHR7_G19227, ITC1587_BCHR8_G23885
4. a (2E)-2-enoyl-CoA + H2O <=> a 2,3,4-saturated (3S)-3-hydroxyacyl-CoA (EC 4.2.1.17; ENOYL-COA-HYDRAT-RXN)
   enzyme: enoyl-CoA hydratase, encoded by ITC1587_BCHR3_G07673, ITC1587_BCHR7_G19889, ITC1587_BCHR4_G10133, ITC1587_BCHR8_G23743, ITC1587_BCHR5_G12905, ITC1587_BCHR5_G12906, ITC1587_BCHR2_G03254
5. a 2,3,4-saturated (3S)-3-hydroxyacyl-CoA + NAD+ <=> a 2,3,4-saturated 3-oxoacyl-CoA + NADH + H+ (EC 1.1.1.35; OHACYL-COA-DEHYDROG-RXN)
   enzyme: 3-hydroxyacyl-CoA dehydrogenase, encoded by ITC1587_BCHR9_G27194, ITC1587_BCHR3_G07673, ITC1587_BCHR7_G19889, ITC1587_BCHR8_G23743, ITC1587_BCHR2_G03254
6. a 2,3,4-saturated 3-oxoacyl-CoA + coenzyme A => a 2,3,4-saturated fatty acyl CoA + acetyl-CoA (EC 2.3.1.16; KETOACYLCOATHIOL-RXN)
   enzyme: Acetyl-CoA C-acyltransferase, encoded by ITC1587_BCHRUN_RANDOM_G35118, ITC1587_BCHR11_G33569, ITC1587_BCHR8_G22591, ITC1587_BCHR1_G01350
[glyoxylate cycle]
7. acetyl-CoA + H2O + oxaloacetate => citrate + coenzyme A + H+ (EC 2.3.3.3, 2.3.3.16, 2.3.3.1; CITSYN-RXN)
   enzyme: citrate synthase, encoded by ITC1587_BCHR10_G30168, ITC1587_BCHR3_G05478, ITC1587_BCHR4_G10437
   follows step 12
8. citrate <=> cis-aconitate + H2O (EC 4.2.1.3; ACONITATEDEHYDR-RXN)
   enzyme: aconitase, encoded by ITC1587_BCHR9_G28286, ITC1587_BCHR11_G31784, ITC1587_BCHR11_G33532, ITC1587_BCHR5_G11714
9. cis-aconitate + H2O <=> D-threo-isocitrate (EC 4.2.1.3; ACONITATEHYDR-RXN)
   enzyme: aconitase, encoded by ITC1587_BCHR9_G28286, ITC1587_BCHR11_G31784, ITC1587_BCHR11_G33532, ITC1587_BCHR5_G11714
10. D-threo-isocitrate => glyoxylate + succinate (EC 4.1.3.1; ISOCIT-CLEAV-RXN)
   enzyme: isocitrate lyase, encoded by ITC1587_BCHR9_G26051
11. acetyl-CoA + H2O + glyoxylate => H+ + (S)-malate + coenzyme A (EC 2.3.3.9; MALSYN-RXN)
   enzyme: malate synthase A, encoded by ITC1587_BCHR8_G24562
12. (S)-malate + NAD+ <=> oxaloacetate + NADH + H+ (EC 1.1.1.37; MALATE-DEH-RXN)
   enzyme: malate dehydrogenase, encoded by ITC1587_BCHR10_G28987, ITC1587_BCHR5_G14207, ITC1587_BCHR6_G15012, ITC1587_BCHR10_G30774, ITC1587_BCHR10_G31153, ITC1587_BCHRUN_RANDOM_G35638, ITC1587_BCHRUN_RANDOM_G36402, ITC1587_BCHR7_G19819, ITC1587_BCHR3_G08301, ITC1587_BCHR4_G08503, ITC1587_BCHRUN_RANDOM_G37955, ITC1587_BCHR4_G09142, ITC1587_BCHR7_G19164, ITC1587_BCHR4_G10674, ITC1587_BCHR7_G19601, ITC1587_BCHR5_G11825, ITC1587_BCHR5_G11997, ITC1587_BCHR5_G12862
13. an electron-transfer quinone + succinate [in] <=> an electron-transfer quinol + fumarate [in] (EC 1.3.5.1; RXN-14971; location: inner membrane (sensu Gram-negative Bacteria))
   enzyme: succinate dehydrogenase, encoded by ITC1587_BCHRUN_RANDOM_G37207, ITC1587_BCHRUN_RANDOM_G37406, ITC1587_BCHR11_G32495, ITC1587_BCHR6_G18058, ITC1587_BCHR11_G33740, ITC1587_BCHR11_G33742, ITC1587_BCHR11_G33744, ITC1587_BCHR7_G18621
   follows step 10
14. oxaloacetate + ATP <=> CO2 + phosphoenolpyruvate + ADP (EC 4.1.1.49; PEPCARBOXYKIN-RXN)
   enzyme: phosphoenolpyruvate carboxykinase (ATP), encoded by ITC1587_BCHRUN_RANDOM_G39561, ITC1587_BCHR4_G10576, ITC1587_BCHR4_G10671, ITC1587_BCHR4_G10686, ITC1587_BCHR8_G23645, ITC1587_BCHR5_G11961, ITC1587_BCHR5_G11999
   follows step 12

Genes (60): ITC1587_BCHR11_G33954, ITC1587_BCHR2_G04438, ITC1587_BCHR2_G05061, ITC1587_BCHR6_G15303, ITC1587_BCHR7_G19227, ITC1587_BCHR8_G23885, ITC1587_BCHR3_G07673, ITC1587_BCHR7_G19889, ITC1587_BCHR4_G10133, ITC1587_BCHR8_G23743, ITC1587_BCHR5_G12905, ITC1587_BCHR5_G12906, ITC1587_BCHR2_G03254, ITC1587_BCHR9_G27194, ITC1587_BCHRUN_RANDOM_G35118, ITC1587_BCHR11_G33569, ITC1587_BCHR8_G22591, ITC1587_BCHR1_G01350, ITC1587_BCHR10_G30168, ITC1587_BCHR3_G05478, ITC1587_BCHR4_G10437, ITC1587_BCHR9_G28286, ITC1587_BCHR11_G31784, ITC1587_BCHR11_G33532, ITC1587_BCHR5_G11714, ITC1587_BCHR9_G26051, ITC1587_BCHR8_G24562, ITC1587_BCHR10_G28987, ITC1587_BCHR5_G14207, ITC1587_BCHR6_G15012, ITC1587_BCHR10_G30774, ITC1587_BCHR10_G31153, ITC1587_BCHRUN_RANDOM_G35638, ITC1587_BCHRUN_RANDOM_G36402, ITC1587_BCHR7_G19819, ITC1587_BCHR3_G08301, ITC1587_BCHR4_G08503, ITC1587_BCHRUN_RANDOM_G37955, ITC1587_BCHR4_G09142, ITC1587_BCHR7_G19164, ITC1587_BCHR4_G10674, ITC1587_BCHR7_G19601, ITC1587_BCHR5_G11825, ITC1587_BCHR5_G11997, ITC1587_BCHR5_G12862, ITC1587_BCHRUN_RANDOM_G37207, ITC1587_BCHRUN_RANDOM_G37406, ITC1587_BCHR11_G32495, ITC1587_BCHR6_G18058, ITC1587_BCHR11_G33740, ITC1587_BCHR11_G33742, ITC1587_BCHR11_G33744, ITC1587_BCHR7_G18621, ITC1587_BCHRUN_RANDOM_G39561, ITC1587_BCHR4_G10576, ITC1587_BCHR4_G10671, ITC1587_BCHR4_G10686, ITC1587_BCHR8_G23645, ITC1587_BCHR5_G11961, ITC1587_BCHR5_G11999
